# Cell cycle organisation > DNA replication > initiation > GINS DNA replication fork maintenance complex > component SLD5

Organism: Dioscorea dumetorum
Source: MapMan bin assignment (PLAZA 5.0)

Genes assigned to this bin (2):
- DDU082G0013
- DDU479G0263

Identifier: 13.2.2.5.4
Parent bin: Cell cycle organisation > DNA replication > initiation > GINS DNA replication fork maintenance complex
